Organism: Thermosulfuriphilus ammonigenes. Proteins placed by automatic annotation (unreviewed entries).

Sub-pathway: menaquinol from 1,4-dihydroxy-2-naphthoate
Step 2 of 2: demethylmenaquinone methyltransferase (EC 2.1.1.163). Genes: menG (G4V39_03345, A0A6G7PUV3)
  a 2-demethylmenaquinol + S-adenosyl-L-methionine = a menaquinol + S-adenosyl-L-homocysteine + H(+) [RHEA:42640]

Not placed at a step:
Member: aminodeoxyfutalosine synthase (EC 2.5.1.120). Genes: mqnE (G4V39_03365, A0A6G7PUS4)
  3-[(1-carboxyvinyl)-oxy]benzoate + S-adenosyl-L-methionine + H2O = 6-amino-6-deoxyfutalosine + hydrogencarbonate + L-methionine + H(+) [RHEA:33075]
Member: cyclic dehypoxanthinyl futalosine synthase (EC 1.21.98.1). Genes: mqnC (G4V39_03360, A0A6G7PYQ9)
  dehypoxanthine futalosine + S-adenosyl-L-methionine = cyclic dehypoxanthinylfutalosinate + 5'-deoxyadenosine + L-methionine + H(+) [RHEA:33083]
Member: 5,8-dihydroxy-2-naphthoate synthase (EC 4.1.99.29). Genes: mqnD (G4V39_08440, A0A6G7PXM1)
  cyclic dehypoxanthinylfutalosinate = 1,4-dihydroxy-6-naphthoate + dihydroxyacetone [RHEA:33087]
Member: chorismate dehydratase (EC 4.2.1.151). Genes: mqnA (G4V39_03350, A0A6G7PV97)
  chorismate = 3-[(1-carboxyvinyl)-oxy]benzoate + H2O [RHEA:40051]

Pathway: menaquinone biosynthesis (quinol/quinone metabolism) in Thermosulfuriphilus ammonigenes.
